EMBL GEMs Lentibacillus persicus DSM 22530: Alanine and Aspartate Metabolism
Organism: Lentibacillus persicus DSM 22530
7 reactions and 11 genes.
The model file names no subsystems; reactions are grouped by the subsystem or pathway that their identifiers have in BiGG, VMH, KEGG or MetaCyc, so a group may be only a fragment of its pathway.

1. Alanine racemase (ALAR), EC 5.1.1.1
   L-Alanine <-> D-Alanine  (cytosol)
   Genes: WP_090086415.1 or WP_090087049.1

2. D-Amino acid dehydrogenase (DAAD), EC 1.4.99.1
   D-Alanine + Flavin adenine dinucleotide oxidized + H2O -> Flavin adenine dinucleotide reduced + Ammonium + Pyruvate  (cytosol)
   Genes: WP_090084340.1 or WP_090085523.1

3. L-alanine transaminase (ALATA_L), EC 2.6.1.2
   2-Oxoglutarate + L-Alanine <-> L-Glutamate + Pyruvate  (cytosol)
   Genes: WP_090086765.1

4. Aspartate transaminase (ASPTA), EC 2.6.1.1
   2-Oxoglutarate + L-Aspartate <-> L-Glutamate + Oxaloacetate  (cytosol)
   Genes: WP_090086765.1 or WP_090087591.1

5. E L-alanine-alpha-keto acid aminotransferase (ASPTA6), EC 2.6.1.12
   L-Alanine + Oxaloacetate <-> L-Aspartate + Pyruvate  (cytosol)
   Genes: WP_090085397.1

6. Asparagine synthase (glutamine-hydrolysing) (ASNS1), EC 6.3.5.4
   L-Aspartate + ATP + L-Glutamine + H2O -> AMP + L-Asparagine + L-Glutamate + H+ + Diphosphate  (cytosol)
   Genes: WP_090082276.1 or WP_090084600.1 or WP_090087437.1

7. L-asparaginase (ASNN), EC 3.5.1.38
   L-Asparagine + H2O -> L-Aspartate + Ammonium  (cytosol)
   Genes: WP_090080649.1

Genes: WP_090086415.1, WP_090087049.1, WP_090086765.1, WP_090080649.1, WP_090082276.1, WP_090084600.1, WP_090087437.1, WP_090087591.1, WP_090085397.1, WP_090084340.1, WP_090085523.1